A KEGG organism pathway
Organism: Xanthomonas hydrangeae (Prokaryotes > Bacteria > other Gammaproteobacteria > Xanthomonas)
Projected from a reference pathway through KEGG orthologs, so not all of it need apply to this organism.

## Reaction sequence 1
1. Pimeloyl-[acyl-carrier protein] => 8-Amino-7-oxononanoate. Pimeloyl-[acyl-carrier protein] + L-Alanine <=> 8-Amino-7-oxononanoate + Acyl-carrier protein + CO2 (R10124, EC 2.3.1.47). Catalysed by 8-amino-7-oxononanoate synthase: bioF (LMG31886_04350).
2. New starting compound: Pimeloyl-CoA => 8-Amino-7-oxononanoate. Pimeloyl-CoA + L-Alanine <=> 8-Amino-7-oxononanoate + CoA + CO2 (R03210, EC 2.3.1.47). Catalysed by 8-amino-7-oxononanoate synthase: bioF.
3. 8-Amino-7-oxononanoate => 7,8-Diaminononanoate. S-Adenosyl-L-methionine + 8-Amino-7-oxononanoate <=> S-Adenosyl-4-methylthio-2-oxobutanoate + 7,8-Diaminononanoate (R03231, EC 2.6.1.62). Catalysed by adenosylmethionine---8-amino-7-oxononanoate aminotransferase: bioA (LMG31886_12800).
4. 7,8-Diaminononanoate => Dethiobiotin. ATP + 7,8-Diaminononanoate + CO2 <=> ADP + Orthophosphate + Dethiobiotin (R03182, EC 6.3.3.3). Catalysed by dethiobiotin synthetase: bioD1 (LMG31886_37050).
5. Dethiobiotin => Biotin. Dethiobiotin + Sulfur donor + 2 S-Adenosyl-L-methionine + 2 e- + 2 H+ <=> Biotin + 2 L-Methionine + 2 5'-Deoxyadenosine (R01078, EC 2.8.1.6). Catalysed by biotin synthase: bioB (LMG31886_04360).

## Reaction sequence 2 (genes listed for only part of it)
1. Malonyl-[acyl-carrier protein] => Malonyl-[acp] methyl ester. S-Adenosyl-L-methionine + Malonyl-[acyl-carrier protein] <=> S-Adenosyl-L-homocysteine + Malonyl-[acp] methyl ester (R09543, EC 2.1.1.197). Catalysed by malonyl-CoA O-methyltransferase: bioC (LMG31886_04320), COQ5_1 (LMG31886_26120).
2. Malonyl-[acp] methyl ester => 3-Ketoglutaryl-[acp] methyl ester. Malonyl-[acp] methyl ester + Malonyl-[acyl-carrier protein] <=> 3-Ketoglutaryl-[acp] methyl ester + CO2 + Acyl-carrier protein (R10115, EC 2.3.1.179, 2.3.1.41). Catalysed by 3-oxoacyl-[acyl-carrier-protein] synthase I: fabB (LMG31886_37130), LMG31886_42090; 3-oxoacyl-[acyl-carrier-protein] synthase II: fabF (LMG31886_32210).
3. 3-Ketoglutaryl-[acp] methyl ester => 3-Hydroxyglutaryl-[acp] methyl ester. 3-Ketoglutaryl-[acp] methyl ester + NADPH + H+ <=> 3-Hydroxyglutaryl-[acp] methyl ester + NADP+ (R10116, EC 1.1.1.100). Catalysed by 3-oxoacyl-[acyl-carrier protein] reductase: fabG_2 (LMG31886_04330), fabG_5 (LMG31886_32230), fabG_7 (LMG31886_42140).
4. 3-Hydroxyglutaryl-[acp] methyl ester => Enoylglutaryl-[acp] methyl ester. 3-Hydroxyglutaryl-[acp] methyl ester <=> Enoylglutaryl-[acp] methyl ester + H2O (R10117, EC 4.2.1.59). Catalysed by 3-hydroxyacyl-[acyl-carrier-protein] dehydratase: fabZ (LMG31886_29020).
5. Enoylglutaryl-[acp] methyl ester => Glutaryl-[acp] methyl ester. Reaction R10118. No gene is listed for this step.
6. Glutaryl-[acp] methyl ester => 3-Ketopimeloyl-[acp] methyl ester. Glutaryl-[acp] methyl ester + Malonyl-[acyl-carrier protein] <=> 3-Ketopimeloyl-[acp] methyl ester + CO2 + Acyl-carrier protein (R10119, EC 2.3.1.179, 2.3.1.41). Catalysed by 3-oxoacyl-[acyl-carrier-protein] synthase I: fabB, LMG31886_42090; 3-oxoacyl-[acyl-carrier-protein] synthase II: fabF.
7. 3-Ketopimeloyl-[acp] methyl ester => 3-Hydroxypimeloyl-[acp] methyl ester. 3-Ketopimeloyl-[acp] methyl ester + NADPH + H+ <=> 3-Hydroxypimeloyl-[acp] methyl ester + NADP+ (R10120, EC 1.1.1.100). Catalysed by 3-oxoacyl-[acyl-carrier protein] reductase: fabG_2, fabG_5, fabG_7.
8. 3-Hydroxypimeloyl-[acp] methyl ester => Enoylpimeloyl-[acp] methyl ester. 3-Hydroxypimeloyl-[acp] methyl ester <=> Enoylpimeloyl-[acp] methyl ester + H2O (R10121, EC 4.2.1.59). Catalysed by 3-hydroxyacyl-[acyl-carrier-protein] dehydratase: fabZ.
9. Enoylpimeloyl-[acp] methyl ester => Pimeloyl-[acyl-carrier protein] methyl ester. Reaction R10122. No gene is listed for this step.
10. Pimeloyl-[acyl-carrier protein] methyl ester => Pimeloyl-[acyl-carrier protein]. Pimeloyl-[acyl-carrier protein] methyl ester + H2O <=> Pimeloyl-[acyl-carrier protein] + Methanol (R09725, EC 3.1.1.85). Catalysed by pimeloyl-[acyl-carrier protein] methyl ester esterase: bioH (LMG31886_04340).

## Further reactions
- 8-Amino-7-(carboxyamino)nonanoate => Dethiobiotin. 8-Amino-7-(carboxyamino)nonanoate + ATP <=> Dethiobiotin + ADP + Orthophosphate (R12934, EC 6.3.3.3). Catalysed by dethiobiotin synthetase: bioD1.
- Biotin => Biotinyl-5'-AMP. ATP + Biotin <=> Diphosphate + Biotinyl-5'-AMP (R01074, EC 6.3.4.15). Catalysed by BirA family transcriptional regulator, biotin operon repressor / biotin---[acetyl-CoA-carboxylase] ligase: birA (LMG31886_41310).
- Biotinyl-5'-AMP => Holo-[carboxylase]. Biotinyl-5'-AMP + Apo-[carboxylase] <=> AMP + Holo-[carboxylase] (R05145, EC 6.3.4.15). Catalysed by BirA family transcriptional regulator, biotin operon repressor / biotin---[acetyl-CoA-carboxylase] ligase: birA.

Name of this pathway: Biotin metabolism - Xanthomonas hydrangeae
KEGG pathway xhd00780
Class: Metabolism > Metabolism of cofactors and vitamins

## Modules complete in this genome
- Biotin biosynthesis, pimeloyl-ACP/CoA => biotin (M00123)
